Organism: Arabidopsis halleri

Inferred computationally, by protein orthology, from the curated rice pathway; names of forms and residue numbers follow that pathway's proteins.

Steps:

1. Spermidine synthase
Reaction: Putrescine + dc-AdoMet → MTAD + SPM
Takes place in: cytosol
Catalysed by: g23011, spermidine synthase activity (EC 2.5.1.16)
Where:
  Putrescine = 1,4-butanediammonium
  dc-AdoMet = S-adenosylmethioninaminium
  MTAD = 5'-S-methyl-5'-thioadenosine
  SPM = spermidine(3+)
Follows, from another pathway: N-carbamoylputrescine amidase

Participating genes (1): g23011

These steps make up the pathway: Spermidine biosynthesis
Plant Reactome R-AHA-1119343; GO: spermidine biosynthetic process (GO:0008295)

Parent pathway: Amine and polyamine biosynthesis